# Viral life cycle - HIV-1 - Crassostrea virginica (eastern oyster)
KEGG pathway cvn03250
Organism: Crassostrea virginica (eastern oyster) (Eukaryotes > Animals > other Protostomes > Mollusks)
Projected from a reference pathway through KEGG orthologs, so not all of it need apply to this organism.
Class: Genetic Information Processing > Information processing in viruses

## Interactions and regulation (reference wiring, genes placed by orthology)
Key: -> activation, -| inhibition, => induced expression, =| repressed expression, --- binding, -+- dissociation, ..> indirect effect, -/- lost interaction, ... state change.
111120869 [HGS]/111121127 [HGS] --- 111099630 [TSG101] group (111099630 [TSG101], 111099725 [TSG101], 111100012 [TSG101], 111100430 [TSG101])
111131116 [PPIA] --- 111104027 [TRPO3]
111104027 [TRPO3] --- 111130886 [CPSF6_7]
111130886 [CPSF6_7] --- 111104027 [TRPO3]
111104027 [TRPO3] --- 111131116 [PPIA]
111114937 [RAN] --- 111129825 [XPO1]
111123134 [CDK9]/111123417 [CDK9] phosphorylates 111137756 [WHSC2] group (111137756 [WHSC2], 111127060 [COBRA1], 111102475 [TH1L], 111125986 [RDBP]) and 111136465 [SUPT4H1]

## Genes
111106750: protein bicaudal D-like isoform X1 [K18739]
111108190: protein bicaudal D-like isoform X1 [K18739]
111099139: deoxynucleoside triphosphate triphosphohydrolase SAMHD1-like isoform X1 [K22544; EC 3.1.5.-]
111132399: deoxynucleoside triphosphate triphosphohydrolase SAMHD1-like [K22544; EC 3.1.5.-]
111134047: deoxynucleoside triphosphate triphosphohydrolase SAMHD1-like isoform X1 [K22544; EC 3.1.5.-]
111134907: deoxynucleoside triphosphate triphosphohydrolase SAMHD1-like [K22544; EC 3.1.5.-]
111136499: deoxynucleoside triphosphate triphosphohydrolase SAMHD1-like [K22544; EC 3.1.5.-]
111136962: deoxynucleoside triphosphate triphosphohydrolase SAMHD1-like isoform X1 [K22544; EC 3.1.5.-]
111136963: deoxynucleoside triphosphate triphosphohydrolase SAMHD1-like [K22544; EC 3.1.5.-]
111136964: deoxynucleoside triphosphate triphosphohydrolase SAMHD1-like [K22544; EC 3.1.5.-]
111136965: deoxynucleoside triphosphate triphosphohydrolase SAMHD1-like isoform X1 [K22544; EC 3.1.5.-]
111138247: deoxynucleoside triphosphate triphosphohydrolase SAMHD1-like isoform X1 [K22544; EC 3.1.5.-]
111123149: putative peptidyl-prolyl cis-trans isomerase dodo [K09578; EC 5.2.1.8]
111124977: putative peptidyl-prolyl cis-trans isomerase dodo [K09578; EC 5.2.1.8]
111135329: SWI/SNF-related matrix-associated actin-dependent regulator of chromatin subfamily B member 1-A-like isoform X1 [K11648]
111131116: peptidyl-prolyl cis-trans isomerase-like [K03767; EC 5.2.1.8]
111130886: LOW QUALITY PROTEIN: cleavage and polyadenylation specificity factor subunit 6-like [K14398]
111104027: transportin-3-like isoform X1 [K15436]
111124696: E3 SUMO-protein ligase RanBP2-like [K12172; EC 2.3.2.-]
111124701: E3 SUMO-protein ligase RanBP2-like isoform X1 [K12172; EC 2.3.2.-]
111123211: LOW QUALITY PROTEIN: CREB-binding protein-like [K04498; EC 2.3.1.48]
111110601: histone acetyltransferase KAT2B-like [K06062; EC 2.3.1.48]
111123134: cyclin-dependent kinase 9-like [K02211; EC 2.7.11.22, 2.7.11.23]
111123417: cyclin-dependent kinase 9-like [K02211; EC 2.7.11.22, 2.7.11.23]
111118801: LOW QUALITY PROTEIN: cyclin-T2-like [K15188]
111111579: RNA polymerase II elongation factor ELL-like [K15183]
111137756: negative elongation factor A-like [K15179]
111127060: LOW QUALITY PROTEIN: negative elongation factor B-like [K15180]
111102475: negative elongation factor D-like isoform X1 [K15181]
111125986: negative elongation factor E-like [K15182]
111136465: transcription elongation factor SPT4-like [K15171]
111129825: exportin-1-like [K14290]
111114937: GTP-binding nuclear protein Ran [K07936]
111105159: furin-like protease kpc-1 [K01349; EC 3.4.21.75]
111123992: neuroendocrine convertase 2-like isoform X1 [K01349; EC 3.4.21.75]
111128997: LOW QUALITY PROTEIN: furin-like protease kpc-1 [K01349; EC 3.4.21.75]
111128189: serine incorporator 5-like [K25655]
111130748: serine incorporator 5-like [K25655]
111120869: hepatocyte growth factor-regulated tyrosine kinase substrate-like [K12182]
111121127: hepatocyte growth factor-regulated tyrosine kinase substrate-like [K12182]
111099630: tumor susceptibility gene 101 protein-like [K12183]
111099725: tumor susceptibility gene 101 protein-like [K12183]
111100012: tumor susceptibility gene 101 protein-like [K12183]
111100430: tumor susceptibility gene 101 protein-like [K12183]
111117660: charged multivesicular body protein 6-B-like [K12195]
111138197: charged multivesicular body protein 4b-like [K12194]
111135084: programmed cell death 6-interacting protein-like isoform X1 [K12200]
111111648: vacuolar protein sorting-associated protein 4-like isoform X1 [K12196]
111135601: vacuolar protein sorting-associated protein 4-like [K12196]

## Related pathways
Nucleocytoplasmic transport; Endocytosis
